homogalacturonan biosynthesis

Organism: Arabidopsis halleri
Source: AhalleriCyc enzyme list, placed on PMN pathways by enzyme name (computationally predicted pathway/genome database)

Steps:
1. a homogalacturonan + UDP-α-D-galacturonate => a homogalacturonan + UDP (EC 2.4.1.43; 2.4.1.43-RXN)
   enzyme: UDP-D-galacturonate:1,4-a-poly-D-galacturonate 4-a-D-galacturonosyltransferase, encoded by Ah3G39960, Ah70U00120, Ah2G20800, Ah3G16060, Ah6G42090, Ah4G15590, Ah1G15050, Ah16U00020, Ah1G01950, Ah1G21480, Ah1G22310, Ah1G06850, Ah3G06330, Ah3G06740, Ah2U00200, Ah1G28300, Ah3G01260, Ah4G26180, Ah4G36050, Ah4G36070, Ah5G20050, Ah5G29780, Ah5G32620, Ah8G20040, Ah3G31150, Ah6G16800
2. S-adenosyl-L-methionine + a homogalacturonan => methyl-esterified homogalacturonan + S-adenosyl-L-homocysteine + H+ (EC 2.1.1; RXN-2081)
   no enzyme is linked to this step in the database

Genes (26): Ah3G39960, Ah70U00120, Ah2G20800, Ah3G16060, Ah6G42090, Ah4G15590, Ah1G15050, Ah16U00020, Ah1G01950, Ah1G21480, Ah1G22310, Ah1G06850, Ah3G06330, Ah3G06740, Ah2U00200, Ah1G28300, Ah3G01260, Ah4G26180, Ah4G36050, Ah4G36070, Ah5G20050, Ah5G29780, Ah5G32620, Ah8G20040, Ah3G31150, Ah6G16800

Identifier: PWY-1061
Synonyms: pectin biosynthesis
Pathway class: Primary Cell Wall; Polysaccharide Biosynthesis
Linked pathways: UDP-α-D-galacturonate -> UDP-α-D-galacturonate biosynthesis II (from D-galacturonate) -> UDP-α-D-galacturonate biosynthesis I (from UDP-D-glucuronate)
Evidence in the reference record: experimental
References: PMID 11554482, 11553763, 10482684, 10805450, 15563616

Summary (from the reference record of this pathway):
Homogalacturonan (HGA) is a linear chain of 1,4-linked a-D-galacturonic acid residues in which some of the carboxyl groups are methyl esterified. HGA accounts for up to 60% of the pectin found in primary cell walls of all plants. To synthesize HGA, UDP-galacturonate is formed from UDP-glucuronate in the cytosol. UDP- galacturonate is then transported into the Golgi by a proposed UDP- galacturonate:UMP antiporter. The galacturonate residue is transferred onto a growing HGA chain. Some of the newly added galacturonate residues are methyl esterifed at the C-6 carboxyl group. Vesicles containing the newly synthesized HGA are targeted to and fuse with the plasmamembrane thereby releasing the HGA into the exocellular space for subsequent incorporation into the wall.
